One subsystem of AGORA2 Bacillus atrophaeus Detrick 3, a genome-scale metabolic model of Bacillus atrophaeus Detrick 3, version 2.01: 19 reactions and 21 genes.

reaction | equation | compartment | EC | gene rule | PMID
ATP:2-deoxy-5-hydroxymethylcytidine-5-diphosphate phosphotransferase | 2-Deoxy-5-hydroxymethylcytidine-5-diphosphate + ATP ⇌ 2-Deoxy-5-hydroxymethylcytidine-5-triphosphate + ADP | cytosol | - | ndk [WP_004429759.1] | -
dCTP aminohydrolase (dUMP-forming) | dCTP + 2 H2O → dUMP + Ammonium + Diphosphate | cytosol | - | BATRDET3_RS02970 or WP_004429483.1 | -
5-Nucleotidase (dUMP) | dUMP + H2O → Deoxyuridine + phosphate | cytosol | 3.1.3.5, 3.1.3.89 | BATRDET3_RS11815 or BATRDET3_RS18345 | -
NAD dependent dihydoorotic acid dehydrogenase | (S)-dihydroorotate + NAD+ → H+ + NADH + Orotate | cytosol | - | 720558.3.3233_11.peg or 720558.3.3234_10.peg | -
Dihydropyrimidinase (5, 6-Dihydrouracil) | 5,6-dihydrouracil + H2O → N-carbamoyl-beta-alaninate + H+ | cytosol | 3.5.2.2 | BATRDET3_RS03635 or BATRDET3_RS03820 or BATRDET3_RS18860 | -
DUTP Diphosphatase | dUTP + H2O → dUMP + H+ + Diphosphate | cytosol | 3.6.1.-, 3.6.1.23, 3.6.1.9 | BATRDET3_RS20160 or (AAHT65_RS04095 [WP_003326596.1] or WP_013390637.1 or BATRDET3_RS09765) | -
5-Nucleotidase (UMP) | H2O + UMP → phosphate + Uridine | cytosol | 3.1.3.5 | BATRDET3_RS11815 or BATRDET3_RS18345 | -
Pyrimidine-Nucleoside Phosphorylase (Uracil) | phosphate + Uridine ⇌ alpha-D-Ribose 1-phosphate + uracil | cytosol | 2.4.2.2, 2.4.2.3 | BATRDET3_RS09100 or WP_003326239.1 | -
pyrimidine nucleoside phosphorylase cytosine | cytosine + alpha-D-Ribose 1-phosphate ⇌ Cytidine + phosphate | cytosol | 2.4.2.2 | WP_003326239.1 or BATRDET3_RS09100 | -
Cytidine Deaminase | Cytidine + H2O + H+ → Ammonium + Uridine | cytosol | 3.5.4.5 | (WP_004429483.1 or BATRDET3_RS02970) or BATRDET3_RS02485 | -
5-Nucleotidase (CMP) | CMP + H2O → Cytidine + phosphate | cytosol | 3.1.3.5, 3.1.3.91 | BATRDET3_RS18345 or BATRDET3_RS11815 | -
5-Nucleotidase (dTMP) | dTMP + H2O → phosphate + Thymidine | cytosol | 3.1.3.35, 3.1.3.5, 3.1.3.89 | BATRDET3_RS18345 or BATRDET3_RS11815 | -
5, 6-Dihydrouracil:NAD+ Oxidoreductase | 5,6-dihydrouracil + NAD+ → H+ + NADH + uracil | cytosol | 1.3.1.1 | WP_004429778.1 or BATRDET3_RS01235 | -
5, 6-Dihydrothymine:NAD+ Oxidoreductase | H+ + NADH + Thymine → 5,6-dihydrothymine + NAD+ | cytosol | 1.3.1.1 | BATRDET3_RS01235 or WP_004429778.1 | -
Dihydropyrimidinase (Dihydrothymine) | 5,6-dihydrothymine + H2O → 3-Ureidoisobutyrate + H+ | cytosol | 3.5.2.2 | BATRDET3_RS03635 or BATRDET3_RS18860 or BATRDET3_RS03820 | -
dCMP deaminase irreversible | dCMP + H2O + H+ → dUMP + Ammonium | cytosol | - | BATRDET3_RS03115 | -
Deoxycytidine Deaminase | Deoxycytidine + H2O + H+ → Deoxyuridine + Ammonium | cytosol | 3.5.4.5 | (WP_004429483.1 or BATRDET3_RS02970) or BATRDET3_RS02485 | -
5-Nucleotidase (dCMP) | dCMP + H2O → Deoxycytidine + phosphate | cytosol | 3.1.3.5, 3.1.3.89 | BATRDET3_RS18345 or BATRDET3_RS11815 | -
ATP:Deoxycitidine 5-Phosphotransferase | ATP + Deoxycytidine → ADP + dCMP + H+ | cytosol | 2.7.1.74 | dck [WP_003328099.1] | -

Subsystem: Pyrimidine catabolism